# Phenylalanine, tyrosine and tryptophan biosynthesis - Sporolactobacillus terrae
KEGG pathway stea00400
Organism: Sporolactobacillus terrae (Prokaryotes > Bacteria > Bacilli > Sporolactobacillus)
Genes are placed on KEGG's reference pathway by orthology. The organism may not use every step.
Class: Metabolism > Amino acid metabolism

## Tryptophan biosynthesis, chorismate => tryptophan (module M00023, complete in this genome)
1) Chorismate => Anthranilate. Chorismate + Ammonia <=> Anthranilate + Pyruvate + H2O (R00985, EC 4.1.3.27). Catalysed by anthranilate synthase: C0679_12535. Alternatively: Chorismate + L-Glutamine <=> Anthranilate + Pyruvate + L-Glutamate (R00986, EC 4.1.3.27). Catalysed by anthranilate synthase: C0679_12535.
2) Anthranilate <=> N-(5-Phospho-D-ribosyl)anthranilate. N-(5-Phospho-D-ribosyl)anthranilate + Diphosphate <=> Anthranilate + 5-Phospho-alpha-D-ribose 1-diphosphate (R01073, EC 2.4.2.18). Catalysed by anthranilate phosphoribosyltransferase: trpD (C0679_08195).
3) N-(5-Phospho-D-ribosyl)anthranilate <=> 1-(2-Carboxyphenylamino)-1-deoxy-D-ribulose 5-phosphate (R03509, EC 5.3.1.24). Catalysed by phosphoribosylanthranilate isomerase: C0679_08185.
4) 1-(2-Carboxyphenylamino)-1-deoxy-D-ribulose 5-phosphate <=> Indoleglycerol phosphate. 1-(2-Carboxyphenylamino)-1-deoxy-D-ribulose 5-phosphate <=> Indoleglycerol phosphate + CO2 + H2O (R03508, EC 4.1.1.48). Catalysed by indole-3-glycerol phosphate synthase: C0679_08190.
5) Indoleglycerol phosphate <=> L-Tryptophan. L-Serine + Indoleglycerol phosphate <=> L-Tryptophan + D-Glyceraldehyde 3-phosphate + H2O (R02722, EC 4.2.1.20). Catalysed by tryptophan synthase alpha chain: C0679_08175; tryptophan synthase beta chain: trpB (C0679_01990), trpB (C0679_08180).

## Shikimate pathway, phosphoenolpyruvate + erythrose-4P => chorismate (module M00022, partly present)
1) Phosphoenolpyruvate + D-Erythrose 4-phosphate => 2-Dehydro-3-deoxy-D-arabino-heptonate 7-phosphate. Phosphoenolpyruvate + D-Erythrose 4-phosphate + H2O <=> 2-Dehydro-3-deoxy-D-arabino-heptonate 7-phosphate + Orthophosphate (R01826, EC 2.5.1.54). Catalysed by 3-deoxy-7-phosphoheptulonate synthase: aroF (C0679_09375).
2) 2-Dehydro-3-deoxy-D-arabino-heptonate 7-phosphate => 3-Dehydroquinate. 2-Dehydro-3-deoxy-D-arabino-heptonate 7-phosphate <=> 3-Dehydroquinate + Orthophosphate (R03083, EC 4.2.3.4). Catalysed by 3-dehydroquinate synthase: aroB (C0679_09380).
3) 3-Dehydroquinate <=> 3-Dehydroshikimate. 3-Dehydroquinate <=> 3-Dehydroshikimate + H2O (R03084, EC 4.2.1.10). Catalysed by 3-dehydroquinate dehydratase I: aroD (C0679_09360).
4) 3-Dehydroshikimate <=> Shikimate. Reaction R02413. No gene is listed for this step.
5) Shikimate => Shikimate 3-phosphate. ATP + Shikimate <=> ADP + Shikimate 3-phosphate (R02412, EC 2.7.1.71). Catalysed by shikimate kinase: C0679_01555.
6) Shikimate 3-phosphate <=> 5-O-(1-Carboxyvinyl)-3-phosphoshikimate. Phosphoenolpyruvate + Shikimate 3-phosphate <=> Orthophosphate + 5-O-(1-Carboxyvinyl)-3-phosphoshikimate (R03460, EC 2.5.1.19). Catalysed by 3-phosphoshikimate 1-carboxyvinyltransferase: aroA (C0679_01545).
7) 5-O-(1-Carboxyvinyl)-3-phosphoshikimate => Chorismate. 5-O-(1-Carboxyvinyl)-3-phosphoshikimate <=> Chorismate + Orthophosphate (R01714, EC 4.2.3.5). Catalysed by chorismate synthase: C0679_01535.

## Tyrosine biosynthesis, chorismate => HPP => tyrosine (module M00025, partly present)
1) Chorismate <=> Prephenate (R01715, EC 5.4.99.5). Catalysed by chorismate mutase: C0679_08575.
2) Prephenate <=> 3-(4-Hydroxyphenyl)pyruvate. Prephenate + NAD+ <=> 3-(4-Hydroxyphenyl)pyruvate + CO2 + NADH + H+ (R01728, EC 1.3.1.12). Catalysed by prephenate dehydrogenase: C0679_01550.
3) 3-(4-Hydroxyphenyl)pyruvate <=> L-Tyrosine. L-Tyrosine + 2-Oxoglutarate <=> 3-(4-Hydroxyphenyl)pyruvate + L-Glutamate (R00734, EC 2.6.1.1, 2.6.1.9). Catalysed by aspartate aminotransferase: C0679_07900; histidinol-phosphate aminotransferase: hisC (C0679_05170), C0679_11360; aspartate aminotransferase: C0679_15185.

## Further reactions
- Phenylpyruvate <=> L-Phenylalanine. L-Phenylalanine + 2-Oxoglutarate <=> Phenylpyruvate + L-Glutamate (R00694, EC 2.6.1.1, 2.6.1.9). Catalysed by aspartate aminotransferase: C0679_07900; histidinol-phosphate aminotransferase: hisC, C0679_11360; aspartate aminotransferase: C0679_15185.
- Indoleglycerol phosphate <=> Indole. Indoleglycerol phosphate <=> Indole + D-Glyceraldehyde 3-phosphate (R02340, EC 4.2.1.20). Catalysed by tryptophan synthase alpha chain: C0679_08175; tryptophan synthase beta chain: trpB.
- Indole => L-Tryptophan. L-Serine + Indole <=> L-Tryptophan + H2O (R00674, EC 4.2.1.20). Catalysed by tryptophan synthase alpha chain: C0679_08175; tryptophan synthase beta chain: trpB.

## Modules complete in this genome
- Tryptophan biosynthesis, chorismate => tryptophan (M00023)
